# Viral life cycle - HIV-1 - Cutaneotrichosporon cavernicola
KEGG pathway ccac03250
Organism: Cutaneotrichosporon cavernicola (Eukaryotes > Fungi > Basidiomycetes > Tremellomycetes)
The steps and any description are KEGG's general ones. This genome's genes are matched to them by orthology.
Class: Genetic Information Processing > Information processing in viruses

Interactions and regulation (reference wiring, genes placed by orthology)
  GSP1 binds CRM1.

Genes
  pin1 (CcaHIS019_0501490): uncharacterized protein [K09578; EC 5.2.1.8]
  MTR10 (CcaHIS019_0605170): uncharacterized protein [K15436]
  GCN5 (CcaHIS019_0701100): uncharacterized protein [K06062; EC 2.3.1.48]
  SPT4 (CcaHIS019_0702870): uncharacterized protein [K15171]
  SPT5 (CcaHIS019_0409160): uncharacterized protein [K15172]
  CRM1 (CcaHIS019_0101870): uncharacterized protein [K14290]
  GSP1 (CcaHIS019_0701600): uncharacterized protein [K07936]
  VPS27 (CcaHIS019_0308630): uncharacterized protein [K12182]
  VPS20 (CcaHIS019_0501770): uncharacterized protein [K12195]
  SNF7 (CcaHIS019_0507740): uncharacterized protein [K12194]
  RIM20 (CcaHIS019_0502950): uncharacterized protein [K12200]
  VPS4 (CcaHIS019_0510980): uncharacterized protein [K12196]
